Viral myocarditis - Mustela nigripes (black-footed ferret)
KEGG pathway mnp05416
Organism: Mustela nigripes (black-footed ferret) (Eukaryotes > Animals > Mammals > Carnivora)
The steps and any description are KEGG's general ones. This genome's genes are matched to them by orthology.
Class: Human Diseases > Cardiovascular disease

Interactions and regulation (reference wiring, genes placed by orthology):
  LAMA2/LAMA1 binds DAG1.
  DAG1 binds DAG1.
  DAG1 binds DMD (missing interaction).
  DAG1 binds the complex of SGCD + SGCG/SGCZ + SGCB + SGCA/SGCE.
  DMD binds ACTG1/ACTB (missing interaction).
  CD55 indirectly activates FYN and ABL1/ABL2.
  FYN activates CAV1 by phosphorylation.
  ABL1/ABL2 activates RAC1/RAC2/RAC3.
  SSPN binds the complex of SGCD + SGCG/SGCZ + SGCB + SGCA/SGCE.
  CAV3 binds NOS1.
  NOS1 binds the complex of SNTA1/SNTB2/SNTB1 + DTNA + DMD.
  CD40LG activates CD40.
  CD80/CD86 activates CD28.
  ICAM1 activates ITGAL/ITGB2.
  CASP8 activates BID.
  BID indirectly activates 132013022 [CYC]/132015876 [CYC].
  132013022 [CYC]/132015876 [CYC] activates CASP9.
  CASP9 activates CASP3.

Genes:
  CASP3 (132006389): caspase-3 [K02187; EC 3.4.22.56]
  CD40 (132021990): tumor necrosis factor receptor superfamily member 5 isoform X1 [K03160]
  CD40LG (132007873): CD40 ligand [K03161]
  EIF4G3 (132001717): translation initiation factor 4G [K03260]
  EIF4G1 (132011979): translation initiation factor 4G [K03260]
  EIF4G2 (132012144): translation initiation factor 4G [K03260]
  CD55 (132025564): complement decay-accelerating factor isoform X1 [K04006]
  RAC1 (132026481): ras-related C3 botulinum toxin substrate 1 isoform X1 [K04392]
  CASP8 (132013450): caspase-8 isoform X1 [K04398; EC 3.4.22.61]
  CASP9 (132001514): caspase-9 isoform X1 [K04399; EC 3.4.22.62]
  CCND1 (132017399): G1/S-specific cyclin-D1 isoform X1 [K04503]
  BID (132019997): BH3-interacting domain death agonist [K04726]
  CD80 (132012201): T-lymphocyte activation antigen CD80 [K05412]
  CD86 (132011848): T-lymphocyte activation antigen CD86 isoform X1 [K05413]
  LAMA2 (132018153): laminin subunit alpha-2 [K05637]
  LAMA1 (132023488): laminin subunit alpha-1 [K05637]
  ACTG1 (132003745): actin, cytoplasmic 2 [K05692]
  ACTB (132026463): actin, cytoplasmic 1 [K05692]
  FYN (132018370): tyrosine-protein kinase Fyn isoform X1 [K05703; EC 2.7.10.2]
  ITGAL (132026714): integrin alpha-L isoform X1 [K05718]
  DAG1 (132011323): dystroglycan 1 [K06265]
  CAV1 (132015771): caveolin 1 [K06278]
  ITGB2 (132012472): integrin beta-2 [K06464]
  CD28 (132013479): T-cell-specific surface glycoprotein CD28 isoform X1 [K06470]
  ICAM1 (132010965): intercellular adhesion molecule 1 [K06490]
  ABL1 (132024324): tyrosine-protein kinase ABL1 isoform X1 [K06619; EC 2.7.10.2]
  132009006: DLA class I histocompatibility antigen, A9/A9 alpha chain-like [K06751]
  132017771: DLA class I histocompatibility antigen, A9/A9 alpha chain-like [K06751]
  132017773: DLA class I histocompatibility antigen, A9/A9 alpha chain-like isoform X1 [K06751]
  132017774: LOW QUALITY PROTEIN: DLA class I histocompatibility antigen, A9/A9 alpha chain-like [K06751]
  132018094: popy Class I histocompatibility antigen, A-1 alpha chain-like [K06751]
  132018566: HLA class I histocompatibility antigen, alpha chain G-like [K06751]
  132027438: H-2 class I histocompatibility antigen, Q10 alpha chain-like isoform X1 [K06751]
  132017201: LOW QUALITY PROTEIN: HLA class II histocompatibility antigen, DP alpha 1 chain [K06752]
  132017846: HLA class II histocompatibility antigen, DR alpha chain [K06752]
  132017848: LOW QUALITY PROTEIN: HLA class II histocompatibility antigen, DR alpha chain [K06752]
  132017849: DLA class II histocompatibility antigen, DR-1 beta chain [K06752]
  132017850: SLA class II histocompatibility antigen, DQ haplotype D alpha chain-like [K06752]
  132017851: HLA class II histocompatibility antigen, DQ alpha 2 chain-like isoform X1 [K06752]
  132017853: HLA class II histocompatibility antigen, DQ beta 2 chain [K06752]
  132017854: HLA class II histocompatibility antigen, DQ beta 2 chain-like isoform X1 [K06752]
  132017861: HLA class II histocompatibility antigen, DM beta chain isoform X1 [K06752]
  132017862: HLA class II histocompatibility antigen, DM alpha chain isoform X1 [K06752]
  132017864: HLA class II histocompatibility antigen, DO alpha chain [K06752]
  132017866: HLA class II histocompatibility antigen, DP beta 1 chain-like [K06752]
  132018592: uncharacterized protein LOC132018592 [K06752]
  132018593: H-2 class II histocompatibility antigen, E-S beta chain-like [K06752]
  132018594: HLA class II histocompatibility antigen, DO beta chain [K06752]
  CXADR (132012313): coxsackievirus and adenovirus receptor [K06788]
  131999471: immunoglobulin heavy chain [K06856]
  131999488: immunoglobulin heavy chain [K06856]
  PRF1 (132015235): perforin 1 [K07818]
  RAC2 (132019253): ras-related C3 botulinum toxin substrate 2 [K07860]
  RAC3 (132004336): ras-related C3 botulinum toxin substrate 3 isoform X1 [K07861]
  132013022: cytochrome c, testis-specific [K08738]
  132015876: cytochrome c [K08738]
  ABL2 (132025479): tyrosine-protein kinase ABL2 isoform X1 [K08887; EC 2.7.10.2]
  DMD (132007183): dystrophin [K10366]
  SGCD (132027808): delta-sarcoglycan [K12563]
  SGCG (132002986): gamma-sarcoglycan [K12564]
  SGCA (132003624): alpha-sarcoglycan [K12565]
  SGCB (132006076): beta-sarcoglycan [K12566]
  CAV3 (132009876): caveolin 3 [K12959]
  NOS1 (132023203): nitric oxide synthase 1 isoform X1 [K13240; EC 1.14.13.39]
  131999406: myosin-6-like [K17751]
  MYH7 (131999804): myosin-7 [K17751]
  SSPN (132019553): sarcospan [K22194]
  SNTA1 (132021839): alpha-syntrophin [K24063]
  SNTB2 (132005642): beta-syntrophin [K24064]
  SNTB1 (132014265): beta-syntrophin [K24064]
  DTNA (132023561): dystrobrevin alpha [K26998]
  SGCE (132015937): epsilon-sarcoglycan [K27061]
  SGCZ (132006611): zeta-sarcoglycan [K27062]
